Protein glycosylation in Saitoella complicata NRRL Y-17804

Class: Protein modification. Proteins placed by automatic annotation (unreviewed entries).

Member: UDP-N-acetylglucosamine--dolichyl-phosphate N-acetylglucosaminephosphotransferase (EC 2.7.8.15). Genes: G7K_1588-t1 (A0A0E9NDB6)
  a di-trans,poly-cis-dolichyl phosphate + UDP-N-acetyl-alpha-D-glucosamine = an N-acetyl-alpha-D-glucosaminyl-diphospho-di-trans,poly-cis-dolichol + UMP [RHEA:13289]
Member: dolichyl-phosphate-mannose--protein mannosyltransferase (EC 2.4.1.109). Genes: G7K_0467-t1 (A0A0E9N8K5)
  a di-trans,poly-cis-dolichyl beta-D-mannosyl phosphate + L-seryl-[protein] = 3-O-(alpha-D-mannosyl)-L-seryl-[protein] + a di-trans,poly-cis-dolichyl phosphate + H(+) [RHEA:17377]
  a di-trans,poly-cis-dolichyl beta-D-mannosyl phosphate + L-threonyl-[protein] = 3-O-(alpha-D-mannosyl)-L-threonyl-[protein] + a di-trans,poly-cis-dolichyl phosphate + H(+) [RHEA:53396]
Member: dolichyl-diphosphooligosaccharide--protein glycotransferase (EC 2.4.99.18). Genes: G7K_6716-t1 (A0A0E9NRZ3)
  a di-trans,poly-cis-dolichyl diphosphooligosaccharide + L-asparaginyl-[protein] = N(4)-(oligosaccharide-(1->4)-N-acetyl-beta-D-glucosaminyl-(1->4)-N-acetyl-beta-D-glucosaminyl)-L-asparaginyl-[protein] + a di-trans,poly-cis-dolichyl diphosphate + H(+) [RHEA:22980]
Member: GDP-Man:Man1GlcNAc2-PP-dolichol alpha-1,3-mannosyltransferase (EC 2.4.1.132); GDP-Man:Man2GlcNAc2-PP-dolichol alpha-1,6-mannosyltransferase (EC 2.4.1.257). Genes: G7K_4196-t1 (A0A0E9NK48)
  a beta-D-Man-(1->4)-beta-D-GlcNAc-(1->4)-alpha-D-GlcNAc-diphospho-di-trans,poly-cis-dolichol + GDP-alpha-D-mannose = an alpha-D-Man-(1->3)-beta-D-Man-(1->4)-beta-D-GlcNAc-(1->4)-alpha-D-GlcNAc-diphospho-di-trans,poly-cis-dolichol + GDP + H(+) [RHEA:29515]
  an alpha-D-Man-(1->3)-beta-D-Man-(1->4)-beta-D-GlcNAc-(1->4)-alpha-D-GlcNAc-diphospho-di-trans,poly-cis-dolichol + GDP-alpha-D-mannose = an alpha-D-Man-(1->3)-[alpha-D-Man-(1->6)]-beta-D-Man-(1->4)-beta-D-GlcNAc-(1->4)-alpha-D-GlcNAc-diphospho-di-trans,poly-cis-dolichol + GDP + H(+) [RHEA:29519]
Member: GDP-Man:Man3GlcNAc2-PP-dolichol alpha-1,2-mannosyltransferase (EC 2.4.1.131). Genes: G7K_2929-t1 (A0A0E9NH73)
  an alpha-D-Man-(1->3)-[alpha-D-Man-(1->6)]-beta-D-Man-(1->4)-beta-D-GlcNAc-(1->4)-alpha-D-GlcNAc-diphospho-di-trans,poly-cis-dolichol + 2 GDP-alpha-D-mannose = an alpha-D-Man-(1->2)-alpha-D-Man-(1->2)-alpha-D-Man-(1->3)-[alpha-D-Man-(1->6)]-beta-D-Man-(1->4)-beta-D-GlcNAc-(1->4)-alpha-D-GlcNAc-diphospho-di-trans,poly-cis-dolichol + 2 GDP + 2 H(+) [RHEA:29523]
Member: dolichyl-P-Man:Man5GlcNAc2-PP-dolichol alpha-1,3-mannosyltransferase (EC 2.4.1.258). Genes: G7K_0577-t1 (A0A0E9NAB5)
  an alpha-D-Man-(1->2)-alpha-D-Man-(1->2)-alpha-D-Man-(1->3)-[alpha-D-Man-(1->6)]-beta-D-Man-(1->4)-beta-D-GlcNAc-(1->4)-alpha-D-GlcNAc-diphospho-di-trans,poly-cis-dolichol + a di-trans,poly-cis-dolichyl beta-D-mannosyl phosphate = an alpha-D-Man-(1->2)-alpha-D-Man-(1->2)-alpha-D-Man-(1->3)-[alpha-D-Man-(1->3)-alpha-D-Man-(1->6)]-beta-D-Man-(1->4)-beta-D-GlcNAc-(1->4)-alpha-D-GlcNAc-diphospho-di-trans,poly-cis-dolichol + a di-trans,poly-cis-dolichyl phosphate + H(+) [RHEA:29527]
Member: dolichyl-P-Man:Man7GlcNAc2-PP-dolichol alpha-1,6-mannosyltransferase (EC 2.4.1.260). Genes: G7K_6745-t1 (A0A0E9NSC6)
  an alpha-D-Man-(1->2)-alpha-D-Man-(1->2)-alpha-D-Man-(1->3)-[alpha-D-Man-(1->2)-alpha-D-Man-(1->3)-alpha-D-Man-(1->6)]-beta-D-Man-(1->4)-beta-D-GlcNAc-(1->4)-alpha-D-GlcNAc-diphospho-di-trans,poly-cis-dolichol + a di-trans,poly-cis-dolichyl beta-D-mannosyl phosphate = an alpha-D-Man-(1->2)-alpha-D-Man-(1->2)-alpha-D-Man-(1->3)-[alpha-D-Man-(1->2)-alpha-D-Man-(1->3)-[alpha-D-Man-(1->6)]-alpha-D-Man-(1->6)]-beta-D-Man-(1->4)-beta-D-GlcNAc-(1->4)-alpha-D-GlcNAc-diphospho-di-trans,poly-cis-dolichol + a di-trans,poly-cis-dolichyl phosphate + H(+) [RHEA:29535]
Member: dolichyl-P-Glc:Glc2Man9GlcNAc2-PP-dolichol alpha-1,2-glucosyltransferase (EC 2.4.1.256). Genes: G7K_4827-t1 (A0A0E9NLY6)
  an alpha-D-Glc-(1->3)-alpha-D-Glc-(1->3)-alpha-D-Man-(1->2)-alpha-D-Man-(1->2)-alpha-D-Man-(1->3)-[alpha-D-Man-(1->2)-alpha-D-Man-(1->3)-[alpha-D-Man-(1->2)-alpha-D-Man-(1->6)]-alpha-D-Man-(1->6)]-beta-D-Man-(1->4)-beta-D-GlcNAc-(1->4)-alpha-D-GlcNAc-diphospho-di-trans,poly-cis-dolichol + a di-trans,poly-cis-dolichyl beta-D-glucosyl phosphate = a alpha-D-Glc-(1->2)-alpha-D-Glc-(1->3)-alpha-D-Glc-(1->3)-alpha-D-Man-(1->2)-alpha-D-Man-(1->2)-alpha-D-Man-(1->3)-[alpha-D-Man-(1->2)-alpha-D-Man-(1->3)-[alpha-D-Man-(1->2)-alpha-D-Man-(1->6)]-alpha-D-Man-(1->6)]-beta-D-Man-(1->4)-beta-D-GlcNAc-(1->4)-alpha-D-GlcNAc-diphospho-di-trans,poly-cis-dolichol + a di-trans,poly-cis-dolichyl phosphate + H(+) [RHEA:29543]
Member: dolichyl-P-Glc:Glc1Man9GlcNAc2-PP-dolichol alpha-1,3-glucosyltransferase (EC 2.4.1.265). Genes: G7K_4976-t1 (A0A0E9NLU4)
  an alpha-D-Glc-(1->3)-alpha-D-Man-(1->2)-alpha-D-Man-(1->2)-alpha-D-Man-(1->3)-[alpha-D-Man-(1->2)-alpha-D-Man-(1->3)-[alpha-D-Man-(1->2)-alpha-D-Man-(1->6)]-alpha-D-Man-(1->6)]-beta-D-Man-(1->4)-beta-D-GlcNAc-(1->4)-alpha-D-GlcNAc-diphospho-di-trans,poly-cis-dolichol + a di-trans,poly-cis-dolichyl beta-D-glucosyl phosphate = an alpha-D-Glc-(1->3)-alpha-D-Glc-(1->3)-alpha-D-Man-(1->2)-alpha-D-Man-(1->2)-alpha-D-Man-(1->3)-[alpha-D-Man-(1->2)-alpha-D-Man-(1->3)-[alpha-D-Man-(1->2)-alpha-D-Man-(1->6)]-alpha-D-Man-(1->6)]-beta-D-Man-(1->4)-beta-D-GlcNAc-(1->4)-alpha-D-GlcNAc-diphospho-di-trans,poly-cis-dolichol + a di-trans,poly-cis-dolichyl phosphate + H(+) [RHEA:31307]
Member: ditrans,polycis-polyprenyl diphosphate synthase [(2E,6E)-farnesyl diphosphate specific] (EC 2.5.1.87). Genes: G7K_6841-t1 (A0A0E9NSE3)
  n isopentenyl diphosphate + (2E,6E)-farnesyl diphosphate = a di-trans,poly-cis-polyprenyl diphosphate + n diphosphate [RHEA:53008]
Member: dolichyl-phosphate-mannose--protein mannosyltransferase (EC 2.4.1.109). Genes: G7K_0208-t1 (A0A0E9N839), G7K_4437-t1 (A0A0E9NKA1)
  a di-trans,poly-cis-dolichyl beta-D-mannosyl phosphate + L-threonyl-[protein] = 3-O-(alpha-D-mannosyl)-L-threonyl-[protein] + a di-trans,poly-cis-dolichyl phosphate + H(+) [RHEA:53396]
  a di-trans,poly-cis-dolichyl beta-D-mannosyl phosphate + L-seryl-[protein] = 3-O-(alpha-D-mannosyl)-L-seryl-[protein] + a di-trans,poly-cis-dolichyl phosphate + H(+) [RHEA:17377]
Member: polyprenal reductase (EC 1.3.1.94). Genes: G7K_2460-t1 (A0A0E9NEK1)
  a di-trans,poly-cis-dolichal + NADP(+) = a di-trans,poly-cis-polyprenal + NADPH + H(+) [RHEA:80727]
Other members. Genes: G7K_0191-t1 (A0A0E9N8C4), G7K_1895-t1 (A0A0E9NDA1), G7K_2303-t1 (A0A0E9NE47), G7K_2801-t1 (A0A0E9NG20), G7K_3427-t1 (A0A0E9NIN6), G7K_3839-t1 (A0A0E9NIQ4), G7K_4525-t1 (A0A0E9NKN7), G7K_5831-t1 (A0A0E9NPK8), G7K_5828-t1 (A0A0E9NQN6), G7K_6581-t2 (A0A0E9NRL6), G7K_6581-t1 (A0A0E9NS76)
